EMBL GEMs Treponema pedis str T A4: Transport
Organism: Treponema pedis str T A4
56 reactions and 52 genes.
The model file names no subsystems; reactions are grouped by the subsystem or pathway that their identifiers have in BiGG, VMH, KEGG or MetaCyc, so a group may be only a fragment of its pathway.

1. 2 Phosphoglycolate transport inout via proton symport (2PGLYCt6)
   H+ [extracellular space] + 2-Phosphoglycolate [extracellular space] <-> 2-Phosphoglycolate [cytosol] + H+ [cytosol]

2. 3  AMP transport inout via proton symport (3AMPt6)
   3'-AMP [extracellular space] + H+ [extracellular space] <-> H+ [cytosol] + 3'-AMP [cytosol]

3. 3  CMP transport in via proton symport (3CMPt6)
   3'-cmp [extracellular space] + H+ [extracellular space] <-> H+ [cytosol] + 3'-cmp [cytosol]

4. Guanosine 3  phsophate transport inout via proton symport (3GMPt6)
   3'-GMP [extracellular space] + H+ [extracellular space] <-> H+ [cytosol] + 3'-GMP [cytosol]

5. 3  UMP transport in via proton symport (3UMPt6)
   3'-UMP [extracellular space] + H+ [extracellular space] <-> H+ [cytosol] + 3'-UMP [cytosol]

6. 5 Methylthio D ribose transport inout via proton symport (5MTRt2)
   5-Methylthio-D-ribose [extracellular space] + H+ [extracellular space] <-> 5-Methylthio-D-ribose [cytosol] + H+ [cytosol]

7. L arabinitol transport via passive diffusion (ABTt_1)
   L Arabinitol [extracellular space] <-> L Arabinitol [cytosol]

8. Agmatine/putrescine antiporter (periplasm) (AGMPTRCtpp)
   Putrescine [cytosol] + Agmatine [periplasm] <-> Agmatine [cytosol] + Putrescine [periplasm]

9. L aspartate reversible transport via proton symport (ASPt2r)
   L-Aspartate [extracellular space] + H+ [extracellular space] <-> L-Aspartate [cytosol] + H+ [cytosol]
   Genes: WP_024465464.1

10. Calcium transport inout via proton antiporter (CAt4)
   Calcium [cytosol] + H+ [extracellular space] <-> H+ [cytosol] + Calcium [extracellular space]

11. Cadmium transport out via ABC system (CD2abc1), EC 3.6.3.46
   ATP [cytosol] + Cadmium [cytosol] + H2O [cytosol] -> ADP [cytosol] + H+ [cytosol] + Phosphate [cytosol] + Cadmium [extracellular space]
   Genes: WP_020964922.1 or WP_020966146.1

12. Cobalt transport via ABC system (COabc)
   ATP [cytosol] + H2O [cytosol] + Co2+ [extracellular space] -> ADP [cytosol] + Co2+ [cytosol] + H+ [cytosol] + Phosphate [cytosol]
   Genes: WP_020964495.1 and WP_041610155.1

13. COAt
   Coenzyme A [extracellular space] <-> Coenzyme A [cytosol]

14. Chromate transport out via proton antiport (CRO4t3)
   H+ [extracellular space] + Chromate [cytosol] -> H+ [cytosol] + Chromate [extracellular space]
   Genes: WP_020965600.1

15. Copper export via ATPase (Cut1), EC 3.6.3.4
   ATP [cytosol] + Cu2+ [cytosol] + H2O [cytosol] -> ADP [cytosol] + H+ [cytosol] + Phosphate [cytosol] + Cu2+ [extracellular space]
   Genes: WP_020964213.1

16. D-alanine transport via proton symport (DALAt2r)
   D-Alanine [extracellular space] + H+ [extracellular space] <-> D-Alanine [cytosol] + H+ [cytosol]
   Genes: WP_020964548.1 or WP_020965648.1

17. Dodecanoate transport via proton symport (DDCAt2pp)
   Dodecanoate (n-C12:0) [periplasm] + H+ [periplasm] -> Dodecanoate (n-C12:0) [cytosol] + H+ [cytosol]

18. Dipeptide transport via ABC system  cgly (DIPEPabc15)
   ATP [cytosol] + H2O [cytosol] + Cys-Gly [extracellular space] -> ADP [cytosol] + Cys-Gly [cytosol] + H+ [cytosol] + Phosphate [cytosol]
   Genes: WP_020964782.1 and WP_020965860.1 and WP_020965861.1 and WP_020965862.1

19. Iron (II) transport via ABC system (FE2abc)
   ATP [cytosol] + H2O [cytosol] + Fe2+ [extracellular space] -> ADP [cytosol] + Fe2+ [cytosol] + H+ [cytosol] + Phosphate [cytosol]
   Genes: WP_041610112.1 or (WP_020964174.1 and WP_041610112.1) or (WP_020966174.1 and WP_020966227.1)

20. Iron (III) transport via ABC system (FE3abc), EC 3.6.3.30
   ATP [cytosol] + H2O [cytosol] + Fe3+ [extracellular space] -> ADP [cytosol] + Fe3+ [cytosol] + H+ [cytosol] + Phosphate [cytosol]
   Genes: (WP_020966174.1 and WP_020966227.1) or (WP_020963852.1 and WP_020964660.1 and WP_038095853.1)

21. Folate transport via proton simport (FOLt)
   H+ [extracellular space] + Folate [extracellular space] <-> H+ [cytosol] + Folate [cytosol]

22. Formate transport in via proton symport (FORt2)
   Formate [extracellular space] + H+ [extracellular space] -> Formate [cytosol] + H+ [cytosol]
   Genes: WP_020964571.1

23. D-fructose transport via PEP:Pyr PTS (FRUpts)
   Phosphoenolpyruvate [cytosol] + D-Fructose [extracellular space] -> D-Fructose 1-phosphate [cytosol] + Pyruvate [cytosol]
   Genes: WP_020965444.1 or WP_024465402.1 or (WP_020964207.1 and WP_020966336.1 and WP_024465402.1)

24. D-galactose transport via ABC system (GALabc), EC 3.6.3.17
   ATP [cytosol] + H2O [cytosol] + D-Galactose [extracellular space] -> ADP [cytosol] + D-Galactose [cytosol] + H+ [cytosol] + Phosphate [cytosol]
   Genes: WP_020964043.1 and WP_020966373.1 and WP_024466046.1

25. L-glutamine transport via ABC system (GLNabc), EC 3.6.3.21
   ATP [cytosol] + H2O [cytosol] + L-Glutamine [extracellular space] -> ADP [cytosol] + L-Glutamine [cytosol] + H+ [cytosol] + Phosphate [cytosol]

26. L glutamate transport via proton symport  reversible (GLUt2r)
   L-Glutamate [extracellular space] + H+ [extracellular space] <-> L-Glutamate [cytosol] + H+ [cytosol]
   Genes: WP_024465464.1 or WP_041610117.1

27. Na+/glutamate symport (GLUt4)
   L-Glutamate [extracellular space] + Sodium [extracellular space] -> L-Glutamate [cytosol] + Sodium [cytosol]
   Genes: WP_020965782.1 or WP_041610117.1

28. Glycine betaine transport via proton symport, reversible (GLYBt2r)
   Glycine betaine [extracellular space] + H+ [extracellular space] <-> Glycine betaine [cytosol] + H+ [cytosol]
   Genes: WP_020963867.1

29. L histidine reversible transport via proton symport (HISt2r)
   H+ [extracellular space] + L-Histidine [extracellular space] <-> H+ [cytosol] + L-Histidine [cytosol]

30. Indoleacetaldehyde transport  extracellular (ID3ACALDt)
   Indole 3 acetaldehyde [cytosol] <-> Indole 3 acetaldehyde [extracellular space]

31. L isoleucine reversible transport via proton symport (ILEt2r)
   H+ [extracellular space] + L-Isoleucine [extracellular space] <-> H+ [cytosol] + L-Isoleucine [cytosol]
   Genes: WP_020964019.1

32. L leucine reversible transport via proton symport (LEUt2r)
   H+ [extracellular space] + L-Leucine [extracellular space] <-> H+ [cytosol] + L-Leucine [cytosol]
   Genes: WP_020964019.1

33. Namalate symporter (MALt4)
   L-Malate [extracellular space] + Sodium [extracellular space] -> L-Malate [cytosol] + Sodium [cytosol]
   Genes: WP_024467903.1

34. Maltose transport via ABC system (MALTabc), EC 3.6.3.19
   ATP [cytosol] + H2O [cytosol] + Maltose [extracellular space] -> ADP [cytosol] + H+ [cytosol] + Maltose [cytosol] + Phosphate [cytosol]

35. MAN6P transport inout via proton symport (MAN6Pt6)
   H+ [extracellular space] + D-Mannose 6-phosphate [extracellular space] <-> H+ [cytosol] + D-Mannose 6-phosphate [cytosol]

36. L-methionine transport via ABC system (METabc)
   ATP [cytosol] + H2O [cytosol] + L-Methionine [extracellular space] -> ADP [cytosol] + H+ [cytosol] + L-Methionine [cytosol] + Phosphate [cytosol]

37. Magnesium transport in/out via permease (no H+) (MGt5)
   Magnesium [extracellular space] -> Magnesium [cytosol]
   Genes: WP_020964512.1

38. Manganese transport via ABC system (MNabc), EC 3.6.3.35
   ATP [cytosol] + H2O [cytosol] + Mn2+ [extracellular space] -> ADP [cytosol] + H+ [cytosol] + Mn2+ [cytosol] + Phosphate [cytosol]
   Genes: WP_020966521.1 and WP_020966522.1 and WP_020966524.1 and WP_024465648.1

39. Nickel transport via ABC system (NIabc), EC 3.6.3.24
   ATP [cytosol] + H2O [cytosol] + Nickel [extracellular space] -> ADP [cytosol] + H+ [cytosol] + Nickel [cytosol] + Phosphate [cytosol]

40. O-antigen unit (O5) translocase (OAO5t3pp)
   H+ [periplasm] + Undecaprenyl diphosphate galactose-rhamnose-mannose-abequose-acetyl [cytosol] -> H+ [cytosol] + Undecaprenyl diphosphate galactose-rhamnose-mannose-abequose-acetyl [periplasm]

41. O-antigen unit (O5) translocase (OAO5t3ex)
   Undecaprenyl diphosphate galactose-rhamnose-mannose-abequose-acetyl [periplasm] -> Undecaprenyl diphosphate galactose-rhamnose-mannose-abequose-acetyl [extracellular space]

42. Octadecanoate transport via proton symport (OCDCAt2pp)
   H+ [periplasm] + Octadecanoate (n-C18:0) [periplasm] -> H+ [cytosol] + Octadecanoate (n-C18:0) [cytosol]

43. Octadecenoate transport via proton symport (OCDCEAt2pp)
   H+ [periplasm] + Octadecenoate (n-C18:1) [periplasm] -> H+ [cytosol] + Octadecenoate (n-C18:1) [cytosol]

44. L phenylalanine reversible transport via proton symport (PHEt2r)
   H+ [extracellular space] + L-Phenylalanine [extracellular space] <-> H+ [cytosol] + L-Phenylalanine [cytosol]

45. Phosphate transport in/out via three Na+ symporter (PIt7)
   3 Sodium [extracellular space] + Phosphate [extracellular space] -> 3 Sodium [cytosol] + Phosphate [cytosol]
   Genes: WP_024465288.1

46. D ribose transport out via ABC system (RIBabc1)
   ATP [cytosol] + H2O [cytosol] + D-Ribose [cytosol] -> ADP [cytosol] + H+ [cytosol] + Phosphate [cytosol] + D-Ribose [extracellular space]

47. Riboflavin transport in via proton symport (RIBFLVt2)
   H+ [extracellular space] + Riboflavin [extracellular space] -> H+ [cytosol] + Riboflavin [cytosol]

48. Ferredoxin:NAD oxidoreductase ( 2 protons traslocation) (RNF)
   3 H+ [cytosol] + Nicotinamide adenine dinucleotide [cytosol] + Ferredoxin (reduced form 4:2) [cytosol] -> Nicotinamide adenine dinucleotide - reduced [cytosol] + 2 H+ [extracellular space] + Ferredoxin (oxidized form 4:2) [cytosol]
   Genes: WP_020964966.1 and WP_020964967.1 and WP_020964968.1 and WP_020964969.1 and WP_020964970.1 and WP_024465317.1

49. Sulfur diffusion (St)
   Sulfur [extracellular space] <-> Sulfur [cytosol]
   Genes: none (spontaneous)

50. Taurine transport via ABC system (TAURabc), EC 3.6.3.36
   ATP [cytosol] + H2O [cytosol] + Taurine [extracellular space] -> ADP [cytosol] + H+ [cytosol] + Phosphate [cytosol] + Taurine [cytosol]
   Genes: WP_020964051.1 and WP_020964708.1 and WP_024465498.1

51. Tetradecanoate transport via proton symport (TTDCAt2pp)
   H+ [periplasm] + Tetradecanoate (n-C14:0) [periplasm] -> H+ [cytosol] + Tetradecanoate (n-C14:0) [cytosol]

52. L tyrosine reversible transport via proton symport (TYRt2r)
   H+ [extracellular space] + L-Tyrosine [extracellular space] <-> H+ [cytosol] + L-Tyrosine [cytosol]

53. Uracil transport in via proton symport (URAt2)
   H+ [extracellular space] + Uracil [extracellular space] -> H+ [cytosol] + Uracil [cytosol]
   Genes: WP_020964767.1

54. L valine reversible transport via proton symport (VALt2r)
   H+ [extracellular space] + L-Valine [extracellular space] <-> H+ [cytosol] + L-Valine [cytosol]
   Genes: WP_020964019.1

55. D-xylose transport in via proton symport (XYLt2)
   H+ [extracellular space] + D-Xylose [extracellular space] -> H+ [cytosol] + D-Xylose [cytosol]

56. Zinc transport via ABC system (ZNabc), EC 3.6.3.5
   ATP [cytosol] + H2O [cytosol] + Zinc [extracellular space] -> ADP [cytosol] + H+ [cytosol] + Phosphate [cytosol] + Zinc [cytosol]
   Genes: WP_020964419.1 and WP_020964420.1 and WP_024465619.1

Genes: WP_024465464.1, WP_020964922.1, WP_020966146.1, WP_020964495.1, WP_041610155.1, WP_020965600.1, WP_020964213.1, WP_020964548.1, WP_020965648.1, WP_020964782.1, WP_020965860.1, WP_020965861.1, WP_020965862.1, WP_041610112.1, WP_020964174.1, WP_020966174.1, WP_020966227.1, WP_020963852.1, WP_020964660.1, WP_038095853.1, WP_020964571.1, WP_020965444.1, WP_024465402.1, WP_020964207.1, WP_020966336.1, WP_020964043.1, WP_020966373.1, WP_024466046.1, WP_041610117.1, WP_020965782.1, WP_020963867.1, WP_020964019.1, WP_024467903.1, WP_020964512.1, WP_020966521.1, WP_020966522.1, WP_020966524.1, WP_024465648.1, WP_024465288.1, WP_020964966.1, WP_020964967.1, WP_020964968.1, WP_020964969.1, WP_020964970.1, WP_024465317.1, WP_020964051.1, WP_020964708.1, WP_024465498.1, WP_020964767.1, WP_020964419.1, WP_020964420.1, WP_024465619.1